# Quorum sensing - Bartonella apihabitans
KEGG pathway bapa02024
Organism: Bartonella apihabitans (Prokaryotes > Bacteria > Alphaproteobacteria > Bartonella)
Genes are placed on KEGG's reference pathway by orthology. The organism may not use every step.
Class: Cellular Processes > Cellular community - prokaryotes

Genes
  BBC0178_010910: 3-deoxy-D-arabinoheptulosonate-7-phosphate synthase [K01626; EC 2.5.1.54]
  BBC0178_013150: amino acid/amide ABC transporter ATP-binding protein 2, HAAT family [K01996]
  BBC0178_021490: general L-amino acid-binding protein [K01999]
  BBC0178_006440: protein translocase subunit secA [K03070; EC 7.4.2.8]
  BBC0178_022260: signal recognition particle subunit FFH/SRP54 (srp54) [K03106; EC 3.6.5.4]
  BBC0178_010740: RNA-binding protein Hfq [K03666]
  BBC0178_014850: trans-2,3-dihydro-3-hydroxyanthranilate isomerase [K06998; EC 5.3.3.17]
  BBC0178_019070: transcriptional regulator [K09823]
  BBC0178_010230: diaminohydroxyphosphoribosylaminopyrimidine deaminase [K11752; EC 3.5.4.26, 1.1.1.193]
